Oxidative phosphorylation - Nothoprocta perdicaria (Chilean tinamou)
KEGG pathway npd00190
Organism: Nothoprocta perdicaria (Chilean tinamou) (Eukaryotes > Animals > Birds > Palaeognathae)
Derived from the reference map by orthology, which does not show that the pathway is active here.
Class: Metabolism > Energy metabolism

Reactions:
- Succinate + Quinone => Fumarate + Hydroquinone. Quinone + Succinate <=> Hydroquinone + Fumarate (R02164, EC 1.3.5.1). Catalysed by succinate dehydrogenase (ubiquinone) flavoprotein subunit: SDHA (112947527); succinate dehydrogenase (ubiquinone) iron-sulfur subunit: SDHB (112959601); succinate dehydrogenase (ubiquinone) cytochrome b560 subunit: SDHC (112950600); succinate dehydrogenase (ubiquinone) membrane anchor subunit: SDHD (112948743).
- Ubiquinone + NADH + H+ => Ubiquinol + NAD+. Ubiquinone + NADH + H+ + 4 H+ <=> Ubiquinol + NAD+ + 4 H+ (R11945, EC 7.1.1.2). Catalysed by NADH-ubiquinone oxidoreductase chain 1: ND1 (62676474); NADH-ubiquinone oxidoreductase chain 2: ND2 (62676503); NADH-ubiquinone oxidoreductase chain 3: ND3 (62676471); NADH-ubiquinone oxidoreductase chain 4: ND4 (62676482); NADH-ubiquinone oxidoreductase chain 4L: ND4L (62676481); NADH-ubiquinone oxidoreductase chain 5: ND5 (62676494); NADH-ubiquinone oxidoreductase chain 6: ND6 (62676491); NADH dehydrogenase (ubiquinone) Fe-S protein 1: NDUFS1 (112955496); NADH dehydrogenase (ubiquinone) Fe-S protein 2: NDUFS2 (112950615); NADH dehydrogenase (ubiquinone) Fe-S protein 3: NDUFS3 (112943825); NADH dehydrogenase (ubiquinone) Fe-S protein 7: NDUFS7 (112946871); NADH dehydrogenase (ubiquinone) Fe-S protein 8: NDUFS8 (112954054); NADH dehydrogenase (ubiquinone) flavoprotein 1: NDUFV1 (112955500); NADH dehydrogenase (ubiquinone) flavoprotein 2: NDUFV2 (112954142).
- Ubiquinone + Succinate <=> Ubiquinol + Fumarate (R13223, EC 1.3.5.1). Catalysed by succinate dehydrogenase (ubiquinone) flavoprotein subunit: SDHA; succinate dehydrogenase (ubiquinone) iron-sulfur subunit: SDHB.

Other genes on the map:
- 112949866: cytochrome b-c1 complex subunit Rieske, mitochondrial [K00411; EC 7.1.1.8]
- CYTB (62676488): cytochrome b [K00412]
- 112959867: ubiquinol-cytochrome c reductase core subunit 2 [K00415]
- 112959473: ubiquinol-cytochrome c reductase subunit 6 [K00416]
- 112956496: ubiquinol-cytochrome c reductase subunit 7 [K00417]
- 112953141: ubiquinol-cytochrome c reductase subunit 8 [K00418]
- 112947980: ubiquinol-cytochrome c reductase subunit 9 [K00419]
- PPA1 (112952223): inorganic pyrophosphatase [K01507; EC 3.6.1.1]
- PPA2 (112957262): inorganic pyrophosphatase 2, mitochondrial [K01507; EC 3.6.1.1]
- ATP4A (112957892): potassium-transporting ATPase alpha chain 1 [K01542; EC 7.2.2.19]
- ATP4B (112953183): potassium-transporting ATPase subunit beta [K01543; EC 7.2.2.19]
- ATP12A (112946322): potassium-transporting ATPase alpha chain 2 [K01544; EC 7.2.2.19]
- ATP8 (62676496): ATP synthase F0 subunit 8 [K02125]
- ATP6 (62676468): ATP synthase F0 subunit 6 [K02126]
- ATP5PB (112944658): F-type H+-transporting ATPase subunit b [K02127]
- ATP5MC2 (112953601): F-type H+-transporting ATPase subunit c [K02128]
- ATP5MC3 (112958229): F-type H+-transporting ATPase subunit c [K02128]
- ATP5MC1 (112960216): F-type H+-transporting ATPase subunit c [K02128]
- ATP5ME (112956433): F-type H+-transporting ATPase subunit e [K02129]
- ATP5MF (112959856): F-type H+-transporting ATPase subunit f [K02130]
- ATP5PF (112942680): F-type H+-transporting ATPase subunit 6 [K02131]
- ATP5F1A (112947396): F-type H+-transporting ATPase subunit alpha [K02132]
- ATP5F1B (112954125): ATP synthase subunit beta, mitochondrial [K02133; EC 7.1.2.2]
- ATP5F1D (112946876): F-type H+-transporting ATPase subunit delta [K02134]
- ATP5F1E (112949791): F-type H+-transporting ATPase subunit epsilon [K02135]
- ATP5F1C (112958557): F-type H+-transporting ATPase subunit gamma [K02136]
- ATP5PO (112948166): F-type H+-transporting ATPase subunit O [K02137]
- ATP5PD (112953690): F-type H+-transporting ATPase subunit d [K02138]
- ATP5MG (112948115): F-type H+-transporting ATPase subunit g [K02140]
- ATP6V1H (112956572): V-type proton ATPase subunit H [K02144]
- 112955229: V-type proton ATPase catalytic subunit A-like [K02145; EC 7.1.2.2]
- ATP6V1A (112960086): V-type proton ATPase catalytic subunit A [K02145; EC 7.1.2.2]
- ATP6V0D1 (112943304): V-type H+-transporting ATPase subunit d [K02146]
- ATP6V0D2 (112960322): V-type H+-transporting ATPase subunit d [K02146]
- 112950390: V-type proton ATPase subunit B, brain isoform [K02147]
- ATP6V1B1 (112955541): V-type proton ATPase subunit B, kidney isoform [K02147]
- ATP6V1C2 (112945478): V-type proton ATPase subunit C 2 [K02148]
- ATP6V1C1 (112957836): V-type proton ATPase subunit C 1 [K02148]
- ATP6V1D (112946390): V-type proton ATPase subunit D [K02149]
- ATP6V1E1 (112958318): V-type proton ATPase subunit E 1 [K02150]
- ATP6V1G3 (112951247): V-type proton ATPase subunit G 3 [K02152]
- ATP6V1G1 (112955959): V-type proton ATPase subunit G 1 [K02152]
- ATP6V0E1 (112954504): V-type H+-transporting ATPase subunit e [K02153]
- 112957199: V-type H+-transporting ATPase subunit e [K02153]
- ATP6V0A2 (112945867): V-type proton ATPase 116 kDa subunit a [K02154]
- ATP6V0A1 (112951848): V-type proton ATPase 116 kDa subunit a isoform X1 [K02154]
- TCIRG1 (112954064): V-type proton ATPase 116 kDa subunit a [K02154]
- ATP6V0A4 (112954179): V-type proton ATPase 116 kDa subunit a [K02154]
- ATP6V0C (112950420): V-type H+-transporting ATPase 16kDa proteolipid subunit [K02155]
- COX1 (62676485): cytochrome c oxidase subunit I [K02256; EC 7.1.1.9]
- 112957657: protoheme IX farnesyltransferase, mitochondrial [K02257; EC 2.5.1.141]
- 112953785: cytochrome c oxidase assembly protein COX11, mitochondrial [K02258]
- COX15 (112957087): cytochrome c oxidase assembly protein COX15 homolog [K02259; EC 1.17.99.9]
- 112956907: cytochrome c oxidase copper chaperone [K02260]
- COX2 (62676487): cytochrome c oxidase subunit II [K02261]
- COX3 (62676469): cytochrome c oxidase subunit III [K02262]
- 112949865: cytochrome c oxidase subunit 4 [K02263]
- 112958688: cytochrome c oxidase subunit 5a [K02264]
- 112945775: cytochrome c oxidase subunit 6a [K02266]
- 112959281: cytochrome c oxidase subunit 6b [K02267]
- 112956530: cytochrome c oxidase subunit 6c [K02268]
- 112947064: cytochrome c oxidase subunit 7b [K02271]
- 112945620: cytochrome c oxidase subunit 7c [K02272]
- ATP6V0B (112943479): V-type H+-transporting ATPase 21kDa proteolipid subunit [K03661]
- ATP6AP1 (112957913): V-type H+-transporting ATPase S1 subunit [K03662]
- NDUFS4 (112946635): NADH dehydrogenase (ubiquinone) Fe-S protein 4 [K03937]
- NDUFS5 (112950739): NADH dehydrogenase (ubiquinone) Fe-S protein 5 [K03938]
- NDUFS6 (112952700): NADH dehydrogenase (ubiquinone) Fe-S protein 6 [K03939]
- NDUFV3 (112944675): NADH dehydrogenase (ubiquinone) flavoprotein 3 [K03944]
- NDUFA1 (112947088): NADH dehydrogenase (ubiquinone) 1 alpha subcomplex subunit 1 [K03945]
- NDUFA2 (112944347): NADH dehydrogenase (ubiquinone) 1 alpha subcomplex subunit 2 [K03946]
- COXFA4 (112944745): NADH dehydrogenase (ubiquinone) 1 alpha subcomplex subunit 4 [K03948]
- COXFA4L2 (112954136): NADH dehydrogenase (ubiquinone) 1 alpha subcomplex subunit 4 [K03948]
- NDUFA5 (112957927): NADH dehydrogenase (ubiquinone) 1 alpha subcomplex subunit 5 [K03949]
- NDUFA7 (112943943): NADH dehydrogenase (ubiquinone) 1 alpha subcomplex subunit 7 [K03951]
- NDUFA8 (112955990): NADH dehydrogenase (ubiquinone) 1 alpha subcomplex subunit 8 [K03952]
- NDUFA9 (112953184): NADH dehydrogenase (ubiquinone) 1 alpha subcomplex subunit 9 [K03953]
- NDUFA10 (112942728): NADH dehydrogenase (ubiquinone) 1 alpha subcomplex subunit 10 [K03954]
- NDUFA11 (112943947): NADH dehydrogenase (ubiquinone) 1 alpha subcomplex subunit 11 [K03956]
- NDUFB1 (112953583): NADH dehydrogenase (ubiquinone) 1 beta subcomplex subunit 1 [K03957]
- NDUFB2 (112945647): NADH dehydrogenase (ubiquinone) 1 beta subcomplex subunit 2 [K03958]
- NDUFB3 (112956319): NADH dehydrogenase (ubiquinone) 1 beta subcomplex subunit 3 [K03959]
- NDUFB4 (112956877): NADH dehydrogenase (ubiquinone) 1 beta subcomplex subunit 4 [K03960]
- NDUFB5 (112952475): NADH dehydrogenase (ubiquinone) 1 beta subcomplex subunit 5 [K03961]
- NDUFB6 (112959961): NADH dehydrogenase (ubiquinone) 1 beta subcomplex subunit 6 [K03962]
- NDUFB8 (112956798): NADH dehydrogenase (ubiquinone) 1 beta subcomplex subunit 8 [K03964]
- NDUFB9 (112951341): NADH dehydrogenase (ubiquinone) 1 beta subcomplex subunit 9 [K03965]
- NDUFB10 (112959914): NADH dehydrogenase (ubiquinone) 1 beta subcomplex subunit 10 [K03966]
- 112943368: NADH dehydrogenase (ubiquinone) 1 subunit C2 [K03968]
- 112942426: cytochrome c [K08738]
- 112958233: cytochrome c, somatic-like [K08738]
- NDUFA12 (112944144): NADH dehydrogenase (ubiquinone) 1 alpha subcomplex subunit 12 [K11352]
- NDUFA13 (112946846): NADH dehydrogenase (ubiquinone) 1 alpha subcomplex subunit 13 [K11353]
- LHPP (112947815): phospholysine phosphohistidine inorganic pyrophosphate phosphatase [K11725; EC 3.6.1.1, 3.1.3.-]

Modules complete in this genome:
- NADH:ubiquinone oxidoreductase, mitochondria (M00142)
- NADH dehydrogenase (ubiquinone) Fe-S protein/flavoprotein complex, mitochondria (M00143)
- Succinate dehydrogenase (ubiquinone) (M00148)
- F-type ATPase, eukaryotes (M00158)
